A KEGG organism pathway
Organism: Iamia majanohamensis (Prokaryotes > Bacteria > Actinomycetota > Iamia)
The steps and any description are KEGG's general ones. This genome's genes are matched to them by orthology.

Reaction sequence 1 (genes listed for only part of it):
Step 1: D-Glucose 1-phosphate => ADP-glucose. Reaction R00948. No gene is listed for this step.
Step 2: ADP-glucose => Amylose. Reaction R02421. No gene is listed for this step.
Step 3: Amylose <=> Starch (R02110, EC 2.4.1.18). Catalysed by 1,4-alpha-glucan branching enzyme: glgB (PO878_05595).
Step 4: Starch => Maltodextrin. Starch + n H2O <=> (n+1) Maltodextrin (R11261, EC 3.2.1.68). Catalysed by isoamylase: glgX (PO878_05605).
Step 5: Maltodextrin <=> 1-alpha-D-[(1->4)-alpha-D-Glucosyl](n-1)-alpha-D-glucopyranoside (R01824, EC 5.4.99.15). Catalysed by (1->4)-alpha-D-glucan 1-alpha-D-glucosylmutase: treY (PO878_05610).
Step 6: 1-alpha-D-[(1->4)-alpha-D-Glucosyl](n-1)-alpha-D-glucopyranoside => alpha,alpha-Trehalose. 1-alpha-D-[(1->4)-alpha-D-Glucosyl](n-1)-alpha-D-glucopyranoside + H2O <=> alpha,alpha-Trehalose + Maltodextrin (R11256, EC 3.2.1.141). Catalysed by maltooligosyltrehalose trehalohydrolase: treZ (PO878_05600).

Further reactions:
* D-Glucose 1-phosphate => UDP-glucose. UTP + D-Glucose 1-phosphate <=> Diphosphate + UDP-glucose (R00289, EC 2.7.7.9). Catalysed by UTP--glucose-1-phosphate uridylyltransferase: galU (PO878_15705).
* Starch => D-Glucose 1-phosphate. Starch + Orthophosphate <=> Amylose + D-Glucose 1-phosphate (R02111, EC 2.4.1.1). Catalysed by 4-alpha-glucanotransferase: PO878_05575.
* D-Glucose => D-Glucose 6-phosphate. ATP + D-Glucose <=> ADP + D-Glucose 6-phosphate (R00299, EC 2.7.1.2). Catalysed by glucokinase: PO878_12095, PO878_12225.
* D-Glucose 6-phosphate <=> D-Fructose 6-phosphate (R00771, EC 5.3.1.9). Catalysed by glucose-6-phosphate isomerase: PO878_19825; glucose/mannose-6-phosphate isomerase: PO878_07235.
* UDP-glucose + D-Glucose 6-phosphate => alpha,alpha'-Trehalose 6-phosphate. UDP-glucose + alpha-D-Glucose 6-phosphate <=> UDP + alpha,alpha'-Trehalose 6-phosphate (R02737, EC 2.4.1.15). Catalysed by trehalose 6-phosphate synthase: PO878_03520.
* alpha-Maltose 1-phosphate => Amylose. alpha-Maltose 1-phosphate + Amylose(n) <=> Orthophosphate + Amylose(n+2) (R09994, EC 2.4.99.16). Catalysed by starch synthase (maltosyl-transferring): PO878_05580.
* Cellobiose => D-Glucose. Cellobiose + H2O <=> 2 D-Glucose (R00306, EC 3.2.1.21). Catalysed by beta-glucosidase: PO878_04970, PO878_20240.
* Cellodextrin => Cellobiose + D-Glucose. Cellodextrin + (n-2) H2O <=> (n-2) D-Glucose + Cellobiose (R02887, EC 3.2.1.21). Catalysed by beta-glucosidase: PO878_04970, PO878_20240.
* Starch <=> Dextrin + Maltose (R02112, EC 3.2.1.1). Catalysed by maltose alpha-D-glucosyltransferase / alpha-amylase: treS (PO878_05585).
* Maltose => D-Glucose. Maltose + H2O <=> 2 D-Glucose (R00028, EC 3.2.1.20). Catalysed by alpha-glucosidase: PO878_10600.
* Maltose <=> alpha,alpha-Trehalose (R01557, EC 5.4.99.16). Catalysed by maltose alpha-D-glucosyltransferase / alpha-amylase: treS.
* Maltose => D-Glucose + Amylose. Amylose + n D-Glucose <=> n Maltose (R05196, EC 2.4.1.25). Catalysed by 4-alpha-glucanotransferase: PO878_05575.
* Maltodextrin => Maltose. Maltodextrin + H2O <=> Maltose (R11262, EC 3.2.1.1). Catalysed by maltose alpha-D-glucosyltransferase / alpha-amylase: treS.
* Sucrose => D-Glucose + D-Fructose. Sucrose + H2O <=> D-Fructose + D-Glucose (R00801, EC 3.2.1.20). Catalysed by alpha-glucosidase: PO878_10600.
* beta-D-Glucoside => D-Glucose. beta-D-Glucoside + H2O <=> D-Glucose + ROH (R03527, EC 3.2.1.21). Catalysed by beta-glucosidase: PO878_04970, PO878_20240.

This pathway is Starch and sucrose metabolism - Iamia majanohamensis.
KEGG pathway ima00500
Class: Metabolism > Carbohydrate metabolism
